One subsystem of AGORA2 Scardovia wiggsiae F0424, a genome-scale metabolic model of Scardovia wiggsiae F0424, version 2.01: 20 reactions and 11 genes.

1. 1,4-beta-D-Glucan glucohydrolase, EC 3.2.1.21
   cellobiose + H2O -> 2 D-glucose  (cytosol)
   Genes: HMPREF9156_RS0105865 or HMPREF9156_RS0105870 or HMPREF9156_RS0105860

2. beta-glucosidase (methyl-alpha-D-glucoside), EC 3.2.1.21
   H2O + alpha-Methyl-D-glucoside <-> D-glucose + methanol  (cytosol)
   Genes: HMPREF9156_RS0105865 or HMPREF9156_RS0105870 or HMPREF9156_RS0105860

3. beta-glucosidase, EC 3.2.1.21
   H2O + beta-Methylglucoside <-> D-glucose + methanol  (cytosol)
   Genes: HMPREF9156_RS0105865 or HMPREF9156_RS0105860 or HMPREF9156_RS0105870

4. Maltodextrin glucosidase (dextrin), EC 3.2.1.20
   Dextrin + 5 H2O -> 6 D-glucose  (cytosol)
   Genes: HMPREF9156_RS0105615

5. beta-fructofuranosidase, EC 3.2.1.26
   H2O + Sucrose 6-phosphate -> D-Fructose + D-Glucose 6-phosphate  (cytosol)
   Genes: HMPREF9156_RS0106040

6. glycogen phosphorylase
   Glycogen + phosphate -> D-Glucose 1-phosphate  (cytosol)
   Genes: HMPREF9156_RS0106385

7. Isomaltose 6-alpha-D-glucanohydrolase, EC 3.2.1.10
   H2O + Isomaltose, Brachiose -> 2 D-glucose  (cytosol)
   Genes: HMPREF9156_RS0105615

8. maltose-6-phosphate hydrolase, EC 3.2.1.122
   H2O + Maltose 6-phosphate -> D-Glucose 6-phosphate + D-glucose  (cytosol)

9. maltose trehalose isomerase, EC 5.4.99.16
   Trehalose <-> Maltose  (cytosol)
   Genes: HMPREF9156_RS0103760

10. Amylomaltase (maltotriose), EC 2.4.1.25
   Maltose + maltotriose -> D-glucose + Maltotetraose  (cytosol)
   Genes: HMPREF9156_RS0105150

11. Amylomaltase (maltotetraose), EC 2.4.1.25
   Maltose + Maltotetraose -> D-glucose + maltopentaose  (cytosol)
   Genes: HMPREF9156_RS0105150

12. Amylomaltase (maltopentaose), EC 2.4.1.25
   Maltose + maltopentaose -> D-glucose + Maltohexaose  (cytosol)
   Genes: HMPREF9156_RS0105150

13. Amylomaltase (maltohexaose), EC 2.4.1.25
   Maltose + Maltohexaose -> D-glucose + maltoheptaose  (cytosol)
   Genes: HMPREF9156_RS0105150

14. Maltodextrin glucosidase (maltoheptaose), EC 3.2.1.1
   H2O + maltoheptaose -> D-glucose + Maltohexaose  (cytosol)
   Genes: HMPREF9156_RS0105615

15. Maltodextrin glucosidase (maltohexaose), EC 3.2.1.1
   H2O + Maltohexaose -> D-glucose + maltopentaose  (cytosol)
   Genes: HMPREF9156_RS0105615

16. Maltodextrin glucosidase (maltopentaose), EC 3.2.1.1
   H2O + maltopentaose -> D-glucose + Maltotetraose  (cytosol)
   Genes: HMPREF9156_RS0105615

17. Maltodextrin glucosidase (maltotetraose), EC 3.2.1.1
   H2O + Maltotetraose -> D-glucose + maltotriose  (cytosol)
   Genes: HMPREF9156_RS0105615

18. Maltodextrin Glucosidase (Maltotriose), EC 3.2.1.20
   H2O + maltotriose -> D-glucose + Maltose  (cytosol)
   Genes: HMPREF9156_RS0105615

19. Alpha-Glucosidase, EC 3.2.1.20
   H2O + Maltose -> 2 D-glucose  (cytosol)
   Genes: HMPREF9156_RS0105615 or HMPREF9156_RS0103685 or HMPREF9156_RS0106260

20. maltose O-acetyltransferase, EC 2.3.1.79
   Acetyl-CoA + Maltose <-> Acetyl-maltose + CoA  (cytosol)
   Genes: HMPREF9156_RS0106700

Genes: HMPREF9156_RS0105150, HMPREF9156_RS0105865, HMPREF9156_RS0105870, HMPREF9156_RS0105860, HMPREF9156_RS0105615, HMPREF9156_RS0106040, HMPREF9156_RS0106385, HMPREF9156_RS0103685, HMPREF9156_RS0106260, HMPREF9156_RS0106700, HMPREF9156_RS0103760

Subsystem: Starch and sucrose metabolism